Pathway: Biosynthesis of unsaturated fatty acids - Pseudomyxococcus hansupus
KEGG pathway mym01040
Organism: Pseudomyxococcus hansupus (Prokaryotes > Bacteria > Myxococcota > Pseudomyxococcus)
Genes are placed on KEGG's reference pathway by orthology. The organism may not use every step.
Only part of this genome's gene assignments is listed here.
Class: Metabolism > Lipid metabolism

## Reactions
  (6Z,9Z,12Z,15Z,18Z,21Z)-Tetracosahexaenoyl-CoA => (2E,6Z,9Z,12Z,15Z,18Z,21Z)-Tetracosaheptaenoyl-CoA. (6Z,9Z,12Z,15Z,18Z,21Z)-Tetracosahexaenoyl-CoA + Oxygen <=> (2E,6Z,9Z,12Z,15Z,18Z,21Z)-Tetracosaheptaenoyl-CoA + Hydrogen peroxide (R07934, EC 1.3.3.6). Catalysed by acyl-CoA oxidase: A176_000458.
  (6Z,9Z,12Z,15Z,18Z)-Tetracosapentaenoyl-CoA => (2E,6Z,9Z,12Z,15Z,18Z)-Tetracosahexaenoyl-CoA. (6Z,9Z,12Z,15Z,18Z)-Tetracosapentaenoyl-CoA + Oxygen <=> (2E,6Z,9Z,12Z,15Z,18Z)-Tetracosahexaenoyl-CoA + Hydrogen peroxide (R07950, EC 1.3.3.6). Catalysed by acyl-CoA oxidase: A176_000458.
  Palmitoyl-CoA => Hexadecanoic acid. Palmitoyl-CoA + H2O <=> CoA + Hexadecanoic acid (R01274, EC 3.1.2.2, 3.1.2.20, 3.1.2.-). Catalysed by acyl-CoA thioesterase I: A176_004014; acyl-CoA thioesterase II: A176_003091.
  Stearoyl-CoA => Oleoyl-CoA. Stearoyl-CoA + 2 Ferrocytochrome b5 + Oxygen + 2 H+ <=> Oleoyl-CoA + 2 Ferricytochrome b5 + 2 H2O (R02222, EC 1.14.19.1). Catalysed by stearoyl-CoA desaturase (Delta-9 desaturase): A176_000593, A176_006679.
  Palmitoyl-CoA => Palmitoleoyl-CoA. Palmitoyl-CoA + 2 Ferrocytochrome b5 + Oxygen + 2 H+ <=> Palmitoleoyl-CoA + 2 Ferricytochrome b5 + 2 H2O (R12173, EC 1.14.19.1). Catalysed by stearoyl-CoA desaturase (Delta-9 desaturase): A176_000593, A176_006679.
